Organism: Rosa multiflora
Source: RmultifloraCyc enzyme list, placed on PMN pathways by enzyme name (computationally predicted pathway/genome database)

Steps:
1. L-alanine + 2-oxoglutarate <=> pyruvate + L-glutamate (EC 2.6.1.2)
   no enzyme is linked to this step in the database
2. L-glutamate + H2O + NAD+ => 2-oxoglutarate + ammonium + NADH + H+ (EC 1.4.1.2)
   enzyme: NAD-dependent glutamate dehydrogenase, encoded by RMU_SC0000170.1_G000011, RMU_SC0002237.1_G000014, RMU_SSC0000003.1_G000006
3. pyruvate + NADH + H+ <=> (R)-lactate + NAD+ (EC 1.1.1.28)
   no enzyme is linked to this step in the database
   follows step 1

Genes (3): RMU_SC0000170.1_G000011, RMU_SC0002237.1_G000014, RMU_SSC0000003.1_G000006

Pathway name: L-alanine degradation II (to D-lactate)

Identifier: ALACAT2-PWY
Pathway class: L-alanine Degradation
Evidence in the reference record: computational

Summary (from the reference record of this pathway):
Summary from MetaCyc: Some anaerobic bacteria can ferment amino acids. [Clostridium] propionicum can ferment L-alanine as shown in this pathway and the associated pathway link. The amino group of L-alanine is transferred to 2-oxoglutarate, resulting in the formation of pyruvate and L-glutamate. 2-oxoglutarate is regenerated by NAD-dependent glutamate dehydrogenase, producing ammonia. pyruvate is reduced to (R)-lactate ((R)-lactate), which is subsequently reduced to propanoate. Pyruvate can also be oxidized to acetate and CO2 [PMID 6586495, 12603323, 11784332]. For information about the full pathway, see L-alanine fermentation to propanoate and acetate.
